L-kynurenine degradation in Aliishimia ponticola

Class: Amino-acid degradation. Proteins placed by automatic annotation (unreviewed entries).

Sub-pathway: L-alanine and anthranilate from L-kynurenine
Step 1 of 1: kynureninase (EC 3.7.1.3). Genes: kynU (E4Z66_00300, A0A4S4NGV4)
  3-hydroxy-L-kynurenine + H2O = 3-hydroxyanthranilate + L-alanine + H(+) [RHEA:25143]
  L-kynurenine + H2O = anthranilate + L-alanine + H(+) [RHEA:16813]
